DTTP biosynthesis in Natranaeroarchaeum sulfidigenes

Class: Pyrimidine metabolism. Proteins placed by automatic annotation (unreviewed entries).

Member: thymidylate synthase (FAD) (EC 2.1.1.148). Genes: thy1 (AArcS_0813, A0A897MN99)
  dUMP + (6R)-5,10-methylene-5,6,7,8-tetrahydrofolate + NADPH + H(+) = dTMP + (6S)-5,6,7,8-tetrahydrofolate + NADP(+) [RHEA:29043]
